Riboflavin biosynthesis in Bartonella australis AUST/NH1

Class: Cofactor biosynthesis. Proteins placed by automatic annotation (unreviewed entries).

Sub-pathway: 2-hydroxy-3-oxobutyl phosphate from D-ribulose 5-phosphate
Step 1 of 1: 3,4-dihydroxy-2-butanone-4-phosphate synthase (EC 4.1.99.12). Genes: ribA (BAnh1_03590, M1PC94)
  D-ribulose 5-phosphate = (2S)-2-hydroxy-3-oxobutyl phosphate + formate + H(+) [RHEA:18457]

Sub-pathway: 5-amino-6-(D-ribitylamino)uracil from GTP
Step 2 of 4: diaminohydroxyphosphoribosylaminopyrimidine deaminase (EC 3.5.4.26); 5-amino-6-(5-phosphoribosylamino)uracil reductase (EC 1.1.1.193). Genes: ribD (BAnh1_05860, M1P3R9)
  2,5-diamino-6-hydroxy-4-(5-phosphoribosylamino)-pyrimidine + H2O + H(+) = 5-amino-6-(5-phospho-D-ribosylamino)uracil + NH4(+) [RHEA:21868]
  5-amino-6-(5-phospho-D-ribitylamino)uracil + NADP(+) = 5-amino-6-(5-phospho-D-ribosylamino)uracil + NADPH + H(+) [RHEA:17845]

Sub-pathway: riboflavin from 2-hydroxy-3-oxobutyl phosphate and 5-amino-6-(D-ribitylamino)uracil
Step 1 of 2: 6,7-dimethyl-8-ribityllumazine synthase (EC 2.5.1.78). Genes: ribH (BAnh1_05880, M1NYC5)
  (2S)-2-hydroxy-3-oxobutyl phosphate + 5-amino-6-(D-ribitylamino)uracil = 6,7-dimethyl-8-(1-D-ribityl)lumazine + phosphate + 2 H2O + H(+) [RHEA:26152]
